Organism: Marinobacter lutaoensis. Proteins placed by automatic annotation (unreviewed entries).

Sub-pathway: isopentenyl diphosphate from 1-deoxy-D-xylulose 5-phosphate
Step 1 of 6: 1-deoxy-D-xylulose-5-phosphate reductoisomerase (EC 1.1.1.267). Genes: dxr (BTO32_09300, A0A1V2DSZ8)
  2-C-methyl-D-erythritol 4-phosphate + NADP(+) = 1-deoxy-D-xylulose 5-phosphate + NADPH + H(+) [RHEA:13717]
Step 2 of 6: 2-C-methyl-D-erythritol 4-phosphate cytidylyltransferase (EC 2.7.7.60). Genes: ispD (BTO32_15855, A0A1V2DPW7)
  2-C-methyl-D-erythritol 4-phosphate + CTP + H(+) = 4-CDP-2-C-methyl-D-erythritol + diphosphate [RHEA:13429]
Step 3 of 6: 4-(cytidine 5'-diphospho)-2-C-methyl-D-erythritol kinase (EC 2.7.1.148). Genes: ispE (BTO32_13905, A0A1V2DQ25)
  4-CDP-2-C-methyl-D-erythritol + ATP = 4-CDP-2-C-methyl-D-erythritol 2-phosphate + ADP + H(+) [RHEA:18437]
Step 4 of 6: 2-C-methyl-D-erythritol 2,4-cyclodiphosphate synthase (EC 4.6.1.12). Genes: ispF (BTO32_15850, A0A1V2DPK4)
  4-CDP-2-C-methyl-D-erythritol 2-phosphate = 2-C-methyl-D-erythritol 2,4-cyclic diphosphate + CMP [RHEA:23864]
Step 5 of 6: (E)-4-hydroxy-3-methylbut-2-enyl-diphosphate synthase (flavodoxin) (EC 1.17.7.3). Genes: ispG (BTO32_06790, A0A1V2DTI5)
  (2E)-4-hydroxy-3-methylbut-2-enyl diphosphate + oxidized [flavodoxin] + H2O + 2 H(+) = 2-C-methyl-D-erythritol 2,4-cyclic diphosphate + reduced [flavodoxin] [RHEA:43604]
Step 6 of 6: 4-hydroxy-3-methylbut-2-enyl diphosphate reductase (EC 1.17.7.4). Genes: ispH (BTO32_04570, A0A1V2DWE7)
  isopentenyl diphosphate + 2 oxidized [2Fe-2S]-[ferredoxin] + H2O = (2E)-4-hydroxy-3-methylbut-2-enyl diphosphate + 2 reduced [2Fe-2S]-[ferredoxin] + 2 H(+) [RHEA:24488]
  dimethylallyl diphosphate + 2 oxidized [2Fe-2S]-[ferredoxin] + H2O = (2E)-4-hydroxy-3-methylbut-2-enyl diphosphate + 2 reduced [2Fe-2S]-[ferredoxin] + 2 H(+) [RHEA:24825]

Pathway: isopentenyl diphosphate biosynthesis via DXP pathway (isoprenoid biosynthesis) in Marinobacter lutaoensis.
